MapMan bin: Coenzyme metabolism > FMN/FAD biosynthesis > lumazine synthase (RibE)
Species: Triticum aestivum
Database: MapMan bin assignment (PLAZA 5.0)
Identifier: 7.10.7
Parent bin: Coenzyme metabolism > FMN/FAD biosynthesis

Genes assigned to this bin (3):
- LOC123045905 (6,7-dimethyl-8-ribityllumazine synthase, chloroplastic)
- LOC123053774 (6,7-dimethyl-8-ribityllumazine synthase, chloroplastic)
- LOC123189649 (6,7-dimethyl-8-ribityllumazine synthase, chloroplastic)
